Glycine biosynthesis in Prosthecobacter gellanilyticus

Class: Amino-acid biosynthesis. Proteins placed by automatic annotation (unreviewed entries).

Sub-pathway: glycine from L-serine
Step 1 of 1: glycine hydroxymethyltransferase (EC 2.1.2.1). Genes: glyA (BGE01nite_19010, A0A512M794), glyA (BGE01nite_40150, A0A512MDB3)
  (6R)-5,10-methylene-5,6,7,8-tetrahydrofolate + glycine + H2O = (6S)-5,6,7,8-tetrahydrofolate + L-serine [RHEA:15481]
